Organism: Atopomonas hussainii. Proteins placed by automatic annotation (unreviewed entries).

Sub-pathway: 5-phospho-alpha-D-ribose 1-diphosphate from D-ribose 5-phosphate (route I)
Step 1 of 1: ribose-phosphate diphosphokinase (EC 2.7.6.1). Genes: prs (SAMN05216214_10226, A0A1H7GHE1)
  D-ribose 5-phosphate + ATP = 5-phospho-alpha-D-ribose 1-diphosphate + AMP + H(+) [RHEA:15609]

Pathway: 5-phospho-alpha-D-ribose 1-diphosphate biosynthesis (metabolic intermediate biosynthesis) in Atopomonas hussainii.
